Organism: Marixanthomonas SCSIO 43207, genome GCF_019904255.1 (Bacteroidota); 3 of 4 orthologous groups of one pathway present.

- ProB, Glutamate 5-kinase (COG0263; EC 2.7.2.11): INR76_RS01500 (WP_223108899.1, 256 aa)
  L-glutamate + ATP = L-glutamyl 5-phosphate + ADP
- ProA, Gamma-glutamyl phosphate reductase (COG0014; EC 1.2.1.41): INR76_RS01505 (WP_223108900.1, 399 aa)
  L-glutamate 5-semialdehyde + phosphate + NADP(+) = L-glutamyl 5-phosphate + NADPH + H(+)
- ProC, Pyrroline-5-carboxylate reductase (COG0345; EC 1.5.1.2): INR76_RS01495 (WP_223108897.1, 266 aa)
  (1) L-proline + NAD(+) = (S)-1-pyrroline-5-carboxylate + NADH + 2 H(+). (2) L-proline + NADP(+) = (S)-1-pyrroline-5-carboxylate + NADPH + 2 H(+)
Not found in this genome: OCDMu (COG2423)

Pathway or system: Proline biosynthesis.
